EMBL GEMs Bacillus patagoniensis DSM 16117: Transport, extracellular
Organism: Bacillus patagoniensis DSM 16117
41 reactions and 39 genes.
The model file names no subsystems; reactions are grouped by the subsystem or pathway that their identifiers have in BiGG, VMH, KEGG or MetaCyc, so a group may be only a fragment of its pathway.

- Acetoacetate [extracellular space] + H+ [extracellular space] <=> Acetoacetate [cytosol] + H+ [cytosol]. Acetoacetate transport via proton symport, encoded by WP_078394225.1.
- Acetaldehyde [extracellular space] <=> Acetaldehyde [cytosol]. Acetaldehyde reversible transport, spontaneous (no gene).
- 2-Oxoglutarate [extracellular space] + H+ [extracellular space] <=> 2-Oxoglutarate [cytosol] + H+ [cytosol]. 2 oxoglutarate reversible transport via symport, encoded by WP_078394631.1.
- L-Alanine [extracellular space] + H+ [extracellular space] <=> L-Alanine [cytosol] + H+ [cytosol]. L alanine reversible transport via proton symport, encoded by WP_078392933.1 or WP_078394340.1 or WP_078395140.1.
- L-Alanine [extracellular space] + Sodium [extracellular space] => L-Alanine [cytosol] + Sodium [cytosol]. Alanine-Sodium symporter, encoded by WP_078394340.1.
- D Arabinose [extracellular space] <=> D Arabinose [cytosol]. D arabinose reversible transport, no gene assigned.
- L-Arginine [extracellular space] + H+ [extracellular space] => L-Arginine [cytosol] + H+ [cytosol]. L arganine reversible transport via proton symport, encoded by WP_078392710.1.
- Butyrate (n-C4:0) [extracellular space] + H+ [extracellular space] <=> Butyrate (n-C4:0) [cytosol] + H+ [cytosol]. Butyrate transport via proton symport, reversible, encoded by WP_078394225.1.
- Benzoate [extracellular space] <=> Benzoate [cytosol]. Benzoate transport (diffusion), spontaneous (no gene).
- 1,5-Diaminopentane [cytosol] + H+ [extracellular space] + L-Lysine [extracellular space] => H+ [cytosol] + L-Lysine [cytosol] + 1,5-Diaminopentane [extracellular space]. Lysine/Cadaverine antiporter, no gene assigned.
- Choline [extracellular space] + H+ [extracellular space] <=> Choline [cytosol] + H+ [cytosol]. Choline transport via proton symport, encoded by WP_078392727.1 or WP_078394159.1.
- CO2 [extracellular space] <=> CO2 [cytosol]. CO2 transporter via diffusion, spontaneous (no gene).
- Gamma-butyrobetaine [cytosol] + L-Carnitine [extracellular space] => L-Carnitine [cytosol] + Gamma-butyrobetaine [extracellular space]. Carnitine/butyrobetaine antiporter, no gene assigned.
- Deoxycytidine [extracellular space] + H+ [extracellular space] => Deoxycytidine [cytosol] + H+ [cytosol]. Deoxycytidine transport in via proton symport, encoded by WP_078393498.1.
- H+ [extracellular space] + D-Lactate [extracellular space] <=> H+ [cytosol] + D-Lactate [cytosol]. D lactate transport via proton symport, encoded by WP_078394239.1.
- ATP [cytosol] + H2O [cytosol] + Deoxyribose [extracellular space] => ADP [cytosol] + H+ [cytosol] + Phosphate [cytosol] + Deoxyribose [cytosol]. Deoxyribose transport via ABC system, encoded by WP_078393684.1 and WP_078393685.1 and WP_078393686.1 and WP_078393687.1.
- Ethanolamine [extracellular space] <=> Ethanolamine [cytosol]. Ethanolamine transport via diffusion  extracellular, no gene assigned.
- D-Glucose [extracellular space] + H+ [extracellular space] => D-Glucose [cytosol] + H+ [cytosol]. D-glucose transport in via proton symport, encoded by WP_078394368.1.
- D-Glyceraldehyde [extracellular space] <=> D-Glyceraldehyde [cytosol]. Glyceraldehyde facilitated diffusion, encoded by WP_078394902.1.
- Glycerol [cytosol] <=> Glycerol [extracellular space]. Glycerol transport via channel, encoded by WP_078394902.1.
- Glycine [extracellular space] + H+ [extracellular space] <=> Glycine [cytosol] + H+ [cytosol]. Glycine reversible transport via proton symport, encoded by WP_078394340.1.
- Guanine [extracellular space] + H+ [extracellular space] => Guanine [cytosol] + H+ [cytosol]. Guanine reversible transport via proton symport, encoded by WP_078391320.1 or WP_078394208.1.
- H2O [extracellular space] <=> H2O [cytosol]. H2O transport via diffusion, spontaneous (no gene).
- Hydrogen sulfide [extracellular space] <=> Hydrogen sulfide [cytosol]. H2St, spontaneous (no gene).
- H+ [extracellular space] + Hypoxanthine [extracellular space] => H+ [cytosol] + Hypoxanthine [cytosol]. Hypoxanthine reversible transport via proton symport, encoded by WP_078391320.1 or WP_078394208.1.
- H+ [extracellular space] + L-Idonate [extracellular space] <=> H+ [cytosol] + L-Idonate [cytosol]. L-idonate transport via proton symport, reversible (EC 3.6.3), encoded by WP_078392883.1.
- H+ [extracellular space] + Potassium [extracellular space] => H+ [cytosol] + Potassium [cytosol]. Potassium reversible transport  via proton symport, encoded by WP_078393764.1 or WP_078394956.1 or (WP_078393942.1 and WP_078394956.1).
- H+ [extracellular space] + D-Mannose [extracellular space] => H+ [cytosol] + D-Mannose [cytosol]. D mannose transport in via proton symport, encoded by WP_078394368.1.
- Sodium [cytosol] + H+ [extracellular space] => H+ [cytosol] + Sodium [extracellular space]. Sodium proton antiporter  HNA is 11, encoded by WP_078390912.1 or WP_078390915.1 or WP_078391342.1 or WP_078392142.1 or WP_078392401.1 or WP_078392402.1 or WP_078392404.1 or WP_078392405.1 or WP_078392407.1 or WP_078395527.1.
- 2 Sodium [cytosol] + 3 H+ [extracellular space] => 3 H+ [cytosol] + 2 Sodium [extracellular space]. Sodium proton antiporter (H:NA is 1.5), encoded by WP_078392108.1.
- Ammonium [extracellular space] <=> Ammonium [cytosol]. Ammonia reversible transport, encoded by WP_078395605.1 (can also be spontaneous).
- Nitric oxide [extracellular space] <=> Nitric oxide [cytosol]. NO transport (diffusion), no gene assigned.
- O2 [extracellular space] <=> O2 [cytosol]. O2 transport  diffusion, spontaneous (no gene).
- H+ [extracellular space] + Phosphate [extracellular space] <=> H+ [cytosol] + Phosphate [cytosol]. Phosphate reversible transport via symport, encoded by WP_078392651.1.
- H+ [extracellular space] + (R)-Pantothenate [extracellular space] <=> H+ [cytosol] + (R)-Pantothenate [cytosol]. Pantothenate reversible transport via proton symport, encoded by WP_078391888.1.
- H+ [extracellular space] + L-Proline [extracellular space] <=> H+ [cytosol] + L-Proline [cytosol]. L proline reversible transport via proton symport, encoded by WP_078395603.1.
- Sodium [extracellular space] + L-Proline [extracellular space] => Sodium [cytosol] + L-Proline [cytosol]. Na+/Proline-L symporter, encoded by WP_078395784.1.
- Spermidine [cytosol] + H+ [extracellular space] => H+ [cytosol] + Spermidine [extracellular space]. Spermidine transport out via proton antiport, encoded by WP_078394738.1.
- H+ [extracellular space] + Thiamin [extracellular space] => H+ [cytosol] + Thiamin [cytosol]. Thiamine transport in via proton symport, no gene assigned.
- Urea [extracellular space] <=> Urea [cytosol]. Urea transport via facilitate diffusion, encoded by WP_078394902.1.
- H+ [extracellular space] + Uridine [extracellular space] => H+ [cytosol] + Uridine [cytosol]. Uridine transport in via proton symport, encoded by WP_078393498.1.